Monoterpene biosynthesis

Organism: Lolium perenne
Source: Plant Reactome R-LPR-1119274; GO: monoterpene biosynthetic process (GO:0043693)

Inferred computationally, by protein orthology, from the curated rice pathway; names of forms and residue numbers follow that pathway's proteins.

Parent pathway: Secondary metabolism

Steps:

Step 1: (-)-(4S)-limonene synthase (plastid)
GPP => (-)-limonene + PPi
Takes place in: plastid stroma
Enzyme or catalyst: (4S)-limonene synthase, (4S)-limonene synthase activity (EC 4.2.3.16)
Where:
  GPP = geranyl diphosphate
  (-)-limonene = (4S)-limonene
  (4S)-limonene synthase = any of KYUSg_chr3.8336, KYUSg_chr3.24908

Participating genes (2): KYUSg_chr3.24908, KYUSg_chr3.8336